# RNA degradation - Ferriphaselus amnicola
KEGG pathway fam03018
Organism: Ferriphaselus amnicola (Prokaryotes > Bacteria > Betaproteobacteria > Ferriphaselus)
Derived from the reference map by orthology, which does not show that the pathway is active here.
Only part of this genome's gene assignments is listed here.
Class: Genetic Information Processing > Folding, sorting and degradation

Genes:
OYT1_ch2020: polyphosphate kinase [K00937; EC 2.7.4.1]
OYT1_ch1871: Polyribonucleotide nucleotidyltransferase [K00962; EC 2.7.7.8]
OYT1_ch1524: enolase 1/2/3 [K01689; EC 4.2.1.11]
OYT1_ch1794: Transcription termination factor Rho [K03628]
